Protein biosynthesis > organelle machinery > mitochondrial ribosome > large ribosomal subunit proteome > component mtRPL19
Brassica napus, MapMan bin assignment (PLAZA 5.0)

Identifier: 17.7.1.1.18
Parent bin: Protein biosynthesis > organelle machinery > mitochondrial ribosome > large ribosomal subunit proteome

Genes assigned to this bin (5):
A10p25980, C03p05970, C09p65060, A02p01180, A03p05170
